One subsystem of Gut microbiome atlas model msp_0869, a genome-scale metabolic model of unclassified Acidaminococcaceae (metagenomic species pangenome msp_0869): 23 reactions.
The model file names no subsystems; reactions are grouped by the subsystem or pathway that their identifiers have in BiGG, VMH, KEGG or MetaCyc, so a group may be only a fragment of its pathway.

- CoA + L-2-Amino-acetoacetate -> Acetyl-CoA + Glycine in the cytosol. Succinyl-CoA:glycine C-succinyl-transferase(decarboxylating) (EC 2.3.1.29, 2.3.1.37), no gene assigned.
- Glycine + Acetaldehyde -> L-Threonine in the cytosol. L-Threonine acetaldehyde-lyase (EC 4.1.2.5), no gene assigned.
- H2O + Glycine + 5-10-Methylenetetrahydrofolate <-> L-Serine + Tetrahydrofolate in the cytosol. 5,10-Methylenetetrahydrofolate:glycine hydroxymethyltransferase (EC 2.1.2.1), no gene assigned.
- L-Serine -> NH3 + Pyruvate in the cytosol. L-serine ammonia-lyase (EC 4.2.1.13, 4.3.1.15, 4.3.1.17, 4.3.1.19), no gene assigned.
- L-Serine + Indoleglycerol phosphate -> H2O + L-Tryptophan + Glyceraldehyde3-phosphate in the cytosol. L-Serine hydro-lyase (adding indoleglycerol-phosphate) (EC 4.2.1.20), no gene assigned.
- L-Serine + CDP-diacylglycerol -> CMP + H+ + ps_BS in the cytosol. CDPdiacylglycerol:L-serine 3-O-phosphatidyltransferase (EC 2.7.8.8), no gene assigned.
- ATP + L-Aspartate + H+ <-> ADP + 4-Phospho-L-aspartate in the cytosol. ATP:L-aspartate 4-phosphotransferase (EC 2.7.2.4), no gene assigned.
- NADP + Phosphate + L-Aspartate4-semialdehyde <-> NADPH + 4-Phospho-L-aspartate in the cytosol. L-Aspartate-4-semialdehyde:NADP+ oxidoreductase (phosphorylating) (EC 1.2.1.11), no gene assigned.
- H2O + O2 + Sarcosine -> H2O2 + Glycine + Formaldehyde in the cytosol. Sarcosine:oxygen oxidoreductase (demethylating) (EC 1.5.3.1), no gene assigned.
- H2O + Cystathionine <-> NH3 + L-Cysteine + 2-Oxobutyrate in the cytosol. L-Cystathionine Lysteine-lyase (deaminating) (EC 4.4.1.1), no gene assigned.
- NADH + H+ + Hydroxypyruvate -> NAD + Glycerate in the cytosol. D-Glycerate:NADP+ 2-oxidoreductase (EC 1.1.1.26, 1.1.1.29, 1.1.1.81), no gene assigned.
- NADPH + H+ + Hydroxypyruvate -> NADP + Glycerate in the cytosol. D-Glycerate:NADP+ 2-oxidoreductase (EC 1.1.1.79, 1.1.1.81), no gene assigned.
- NADH + H+ + L-2-Amino-acetoacetate -> NAD + L-Threonine in the cytosol. L-Threonine:NAD+ oxidoreductase (EC 1.1.1.103), no gene assigned.
- ATP + L-Homoserine -> ADP + O-Phospho-L-homoserine in the cytosol. ATP:L-homoserine O-phosphotransferase (EC 2.7.1.39), no gene assigned.
- H2O + O-Phospho-L-homoserine -> Phosphate + H+ + L-Threonine in the cytosol. O-Phospho-L-homoserine phospho-lyase (adding water) (EC 4.2.3.1, 4.2.99.2), no gene assigned.
- H2O + NAD + Betaine aldehyde -> NADH + 2 H+ + BET in the cytosol. p-cumic alcohol:NAD+ oxidoreductase (EC 1.2.1.8), no gene assigned.
- H2O + NADP + Betaine aldehyde -> NADPH + 2 H+ + BET in the cytosol. p-Cumic alcohol:NADP+ oxidoreductase (EC 1.2.1.8), no gene assigned.
- L-Allothreonine -> Glycine + Acetaldehyde in the cytosol. L-Allothreonine acetaldehyde-lyase (EC 4.1.2.5), no gene assigned.
- NAD + Dihydrolipolprotein <-> NADH + H+ + Lipoylprotein in the cytosol. dihydrolipoylprotein:NAD+ oxidoreductase (EC 1.8.1.4), no gene assigned.
- NADH + H+ + 3-Phosphonooxypyruvate -> NAD + 3-Phosphoglycerate in the cytosol. 3-Phospho-D-glycerate:NAD+ 2-oxidoreductase (EC 1.1.1.95), no gene assigned.
- 2-Oxoglutarate + phosphoserine <-> L-Glutamate + 3-Phosphonooxypyruvate in the cytosol. 3-Phosphoserine:2-oxoglutarate aminotransferase (EC 2.6.1.52), no gene assigned.
- L-Glutamate + L-Aspartate4-semialdehyde <-> 2-Oxoglutarate + L-2,4-Diaminobutyrate in the cytosol. L-2,4-diaminobutyrate:2-oxoglutarate 4-aminotransferase (EC 2.6.1.76), no gene assigned.
- H+ + L-2,4-Diaminobutyrate -> CO2 + 1,3-Propanediamine in the cytosol. L-2,4-diaminobutanoate carboxy-lyase (EC 4.1.1.86), no gene assigned.

Subsystem: Glycine, serine and threonine metabolism